# Streptomycin biosynthesis - Aquipseudomonas campi
KEGG pathway pcam00521
Organism: Aquipseudomonas campi (Prokaryotes > Bacteria > other Gammaproteobacteria > Aquipseudomonas)
Genes are placed on KEGG's reference pathway by orthology. The organism may not use every step.
Class: Metabolism > Biosynthesis of other secondary metabolites

Streptomycin is an aminocyclitol-aminoglycoside antibiotic produced by Streptomyces griseus. Streptomycin consists of aminocyclitol (streptidine), 6-deoxyhexose (streptose), and N-methyl-L-glucosamine moieties, which are formed by independent biosynthetic pathways. All of the moieties are derived from D-glucose. The streptidine moiety is synthesized via myo-inositol, which is then oxidized at C-1 and transaminated to give scyllo-inosamine. After phosphorylation, the compound is transamidinated by arginine. The same procedure is repeated at the C-3 position. The streptose moiety is made from D-glucose via a dTDP-glucose pathway. The exact biosynthetic route for the N-methyl-L-glucosamine moiety is unknown, though the biosynthetic gene cluster have been proposed.

## dTDP-L-Rha biosynthesis, Glc-1P => dTDP-L-Rha (module M00793, complete in this genome)
1. D-Glucose 1-phosphate => dTDP-glucose. dTTP + D-Glucose 1-phosphate <=> Diphosphate + dTDP-glucose (R02328, EC 2.7.7.24). Catalysed by glucose-1-phosphate thymidylyltransferase: rfbA (HNE05_19450).
2. dTDP-glucose => dTDP-4-oxo-6-deoxy-D-glucose. dTDP-glucose <=> dTDP-4-oxo-6-deoxy-D-glucose + H2O (R06513, EC 4.2.1.46). Catalysed by dTDP-glucose 4,6-dehydratase: rfbB (HNE05_19455), HNE05_08250.
3. dTDP-4-oxo-6-deoxy-D-glucose <=> dTDP-4-dehydro-beta-L-rhamnose (R06514, EC 5.1.3.13). Catalysed by dTDP-4-dehydrorhamnose 3,5-epimerase: rfbC (HNE05_19445), HNE05_06640.
4. dTDP-4-dehydro-beta-L-rhamnose => dTDP-L-rhamnose. dTDP-L-rhamnose + NADP+ <=> dTDP-4-dehydro-beta-L-rhamnose + NADPH + H+ (R02777, EC 1.1.1.133). Catalysed by dTDP-4-dehydrorhamnose reductase: rfbD (HNE05_19440), HNE05_00595.

## Further reactions
D-Glucose 1-phosphate <=> D-Glucose 6-phosphate (R08639, EC 5.4.2.2). Catalysed by phosphomannomutase / phosphoglucomutase: HNE05_18760.
1D-myo-Inositol 3-phosphate => myo-Inositol. 1D-myo-Inositol 3-phosphate + H2O <=> myo-Inositol + Orthophosphate (R01187, EC 3.1.3.25). Catalysed by myo-inositol-1(or 4)-monophosphatase: HNE05_13655.

## Compounds on the reference map, across all species
D-Glucose; D-Glucose 6-phosphate; D-Glucose 1-phosphate; myo-Inositol; Streptomycin; dTDP-4-dehydro-beta-L-rhamnose; 2,4,6/3,5-Pentahydroxycyclohexanone; dTDP-glucose; Streptidine 6-phosphate; Streptomycin 6-phosphate; 1-Amino-1-deoxy-scyllo-inositol; Dihydrostreptomycin 6-phosphate; 1-Amino-1-deoxy-scyllo-inositol 4-phosphate; 1-Guanidino-1-deoxy-scyllo-inositol 4-phosphate; 1D-1-Guanidino-3-amino-1,3-dideoxy-scyllo-inositol; dTDP-L-rhamnose; dTDP-L-dihydrostreptose; 1D-myo-Inositol 3-phosphate; 1-Guanidino-1-deoxy-scyllo-inositol; 1D-1-Guanidino-1-deoxy-3-dehydro-scyllo-inositol; O-(1->4)-alpha-L-Dihydrostreptosyl-streptidine 6-phosphate; NDP-N-methyl-L-glucosamine; N1-Amidinostreptamine 6-phosphate; dTDP-4-oxo-6-deoxy-D-glucose

## Modules complete in this genome
dTDP-L-Rha biosynthesis, Glc-1P => dTDP-L-Rha (M00793)

## Related pathways
Polyketide sugar unit biosynthesis
